Organism: Eubacterium coprostanoligenes. Proteins placed by automatic annotation (unreviewed entries).

Sub-pathway: sn-glycerol 3-phosphate from glycerol
Step 1 of 1: glycerol kinase (EC 2.7.1.30). Genes: glpK (SAMN02745114_01639, A0A1T4NLM2)
  glycerol + ATP = sn-glycerol 3-phosphate + ADP + H(+) [RHEA:21644]

Pathway: glycerol degradation via glycerol kinase pathway (polyol metabolism) in Eubacterium coprostanoligenes.
